GDP-L-fucose biosynthesis via de novo pathway in Oryza sativa Indica Group

Class: Nucleotide-sugar biosynthesis. Proteins placed by automatic annotation (unreviewed entries).

Sub-pathway: GDP-L-fucose from GDP-alpha-D-mannose
Step 2 of 2: GDP-L-fucose synthase (EC 1.1.1.271). Genes: OsI_23938 (A2YFQ2)
  GDP-beta-L-fucose + NADP(+) = GDP-4-dehydro-alpha-D-rhamnose + NADPH + H(+) [RHEA:18885]

Not placed at a step:
Other members. Genes: OsI_23937 (A2YFQ0), A6N029
